# Lysine biosynthesis - Parapusillimonas sp. JC17
KEGG pathway pajc00300
Organism: Parapusillimonas sp. JC17 (Prokaryotes > Bacteria > Betaproteobacteria > Parapusillimonas)
Projected from a reference pathway through KEGG orthologs, so not all of it need apply to this organism.
Only part of this genome's gene assignments is listed here.
Class: Metabolism > Amino acid metabolism

## Reactions
* 4-Phospho-L-aspartate => L-Aspartate 4-semialdehyde. L-Aspartate 4-semialdehyde + Orthophosphate + NADP+ <=> 4-Phospho-L-aspartate + NADPH + H+ (R02291, EC 1.2.1.11). Catalysed by aspartate-semialdehyde dehydrogenase: asd (ACSBPU_11760).
* (2S,4S)-4-Hydroxy-2,3,4,5-tetrahydrodipicolinate => 2,3,4,5-Tetrahydrodipicolinate. 2,3,4,5-Tetrahydrodipicolinate + NAD+ + H2O <=> (2S,4S)-4-Hydroxy-2,3,4,5-tetrahydrodipicolinate + NADH + H+ (R04198, EC 1.17.1.8). Catalysed by 4-hydroxy-tetrahydrodipicolinate reductase: dapB (ACSBPU_16090).
* (2S,4S)-4-Hydroxy-2,3,4,5-tetrahydrodipicolinate => 2,3,4,5-Tetrahydrodipicolinate. 2,3,4,5-Tetrahydrodipicolinate + NADP+ + H2O <=> (2S,4S)-4-Hydroxy-2,3,4,5-tetrahydrodipicolinate + NADPH + H+ (R04199, EC 1.17.1.8). Catalysed by 4-hydroxy-tetrahydrodipicolinate reductase: dapB.
* 2,3,4,5-Tetrahydrodipicolinate => N-Succinyl-2-L-amino-6-oxoheptanedioate. Succinyl-CoA + 2,3,4,5-Tetrahydrodipicolinate + H2O <=> CoA + N-Succinyl-2-L-amino-6-oxoheptanedioate (R04365, EC 2.3.1.117). Catalysed by 2,3,4,5-tetrahydropyridine-2,6-dicarboxylate N-succinyltransferase: dapD (ACSBPU_09465).
